Path2Models BMID000000141591: Fatty acid elongation
Organism: Rickettsia montanensis (strain OSU 85-930)
1 reaction and 1 gene.
The model assigns no subsystems; reactions are grouped by the KEGG pathway of their KEGG reaction, so a group may be only a fragment of its pathway. Arrows are two-way because the pipeline did not curate directions.

1. butanoyl-CoA:acetyl-CoA C-butanoyltransferase (MNXR343_i), EC 2.3.1.155, 2.3.1.16, 2.3.1.9
   CoA + 3-oxohexanoyl-CoA <=> acetyl-CoA(4-) + butanoyl-CoA  (intracellular)
   Genes: MCI_02925